Pyruvate metabolism - Vibrio crassostreae
KEGG pathway vcra00620
Organism: Vibrio crassostreae (Prokaryotes > Bacteria > other Gammaproteobacteria > Vibrio)
Projected from a reference pathway through KEGG orthologs, so not all of it need apply to this organism.
Class: Metabolism > Carbohydrate metabolism

Pyruvate oxidation, pyruvate => acetyl-CoA (module M00307, complete in this genome):
Step 1: Pyruvate + Thiamin diphosphate => 2-(alpha-Hydroxyethyl)thiamine diphosphate. Pyruvate + Thiamin diphosphate <=> 2-(alpha-Hydroxyethyl)thiamine diphosphate + CO2 (R00014, EC 1.2.4.1). Catalysed by pyruvate dehydrogenase E1 component: aceE (IS519_13285).
Step 2: 2-(alpha-Hydroxyethyl)thiamine diphosphate + Enzyme N6-(lipoyl)lysine <=> [Dihydrolipoyllysine-residue acetyltransferase] S-acetyldihydrolipoyllysine + Thiamin diphosphate (R03270, EC 1.2.4.1). Catalysed by pyruvate dehydrogenase E1 component: aceE.
Step 3: [Dihydrolipoyllysine-residue acetyltransferase] S-acetyldihydrolipoyllysine <=> Acetyl-CoA + Enzyme N6-(dihydrolipoyl)lysine. Acetyl-CoA + Enzyme N6-(dihydrolipoyl)lysine <=> CoA + [Dihydrolipoyllysine-residue acetyltransferase] S-acetyldihydrolipoyllysine (R02569, EC 2.3.1.12). Catalysed by pyruvate dehydrogenase E2 component (dihydrolipoyllysine-residue acetyltransferase): aceF (IS519_13290).
* Alternative to steps 1-3: Pyruvate => Acetyl-CoA. Pyruvate + CoA + NAD+ <=> Acetyl-CoA + CO2 + NADH + H+ (R00209, EC 1.2.1.104). Catalysed by pyruvate dehydrogenase E1 component: aceE; dihydrolipoyl dehydrogenase: IS519_11750, lpdA (IS519_13295); pyruvate dehydrogenase E2 component (dihydrolipoyllysine-residue acetyltransferase): aceF.
Step 4: Enzyme N6-(dihydrolipoyl)lysine <=> Enzyme N6-(lipoyl)lysine. Enzyme N6-(dihydrolipoyl)lysine + NAD+ <=> Enzyme N6-(lipoyl)lysine + NADH + H+ (R07618, EC 1.8.1.4). Catalysed by dihydrolipoyl dehydrogenase: IS519_11750, lpdA.

Phosphate acetyltransferase-acetate kinase pathway, acetyl-CoA => acetate (module M00579, complete in this genome):
Step 1: Acetyl-CoA <=> Acetyl phosphate. Acetyl-CoA + Orthophosphate <=> CoA + Acetyl phosphate (R00230, EC 2.3.1.8). Catalysed by phosphate acetyltransferase: pta (IS519_18925); phosphate acetyltransferase: pta (IS519_15660).
Step 2: Acetyl phosphate <=> Acetate. ATP + Acetate <=> ADP + Acetyl phosphate (R00315, EC 2.7.2.1). Catalysed by acetate kinase: IS519_15665, IS519_19440.

CAM (Crassulacean acid metabolism), dark (module M00168, complete in this genome):
Step 1: Phosphoenolpyruvate + CO2 => Oxaloacetate. Orthophosphate + Oxaloacetate <=> H2O + Phosphoenolpyruvate + CO2 (R00345, EC 4.1.1.31). Catalysed by phosphoenolpyruvate carboxylase: ppc (IS519_11710).
Step 2: Oxaloacetate <=> (S)-Malate. (S)-Malate + NAD+ <=> Oxaloacetate + NADH + H+ (R00342, EC 1.1.1.37). Catalysed by malate dehydrogenase: mdh (IS519_08520).

Further reactions:
* (S)-Malate <=> Pyruvate + CO2. (S)-Malate + NADP+ <=> Pyruvate + CO2 + NADPH + H+ (R00216, EC 1.1.1.40). Catalysed by malate dehydrogenase (oxaloacetate-decarboxylating)(NADP+): IS519_11680.
* Pyruvate <=> Phosphoenolpyruvate. ATP + Pyruvate + H2O <=> AMP + Phosphoenolpyruvate + Orthophosphate (R00199, EC 2.7.9.2). Catalysed by pyruvate, water dikinase: ppsA (IS519_23860), IS519_01510.
* Phosphoenolpyruvate => Pyruvate. ATP + Pyruvate <=> ADP + Phosphoenolpyruvate (R00200, EC 2.7.1.40). Catalysed by pyruvate kinase: pyk (IS519_15860), pykF (IS519_08355).
* Acetyl phosphate => Acetate. Acetyl phosphate + H2O <=> Acetate + Orthophosphate (R00317, EC 3.6.1.7). Catalysed by acylphosphatase: yccX (IS519_01460).
* Acetyl-CoA + Formate <=> Pyruvate. Acetyl-CoA + Formate <=> CoA + Pyruvate (R00212, EC 2.3.1.54). Catalysed by formate C-acetyltransferase: pflB (IS519_15940), pflB (IS519_24585).
* Acetate <=> Acetyl adenylate. ATP + Acetate <=> Diphosphate + Acetyl adenylate (R00316, EC 6.2.1.1). Catalysed by acetyl-CoA synthetase: acs (IS519_11460).
* Acetyl adenylate <=> Acetyl-CoA. Acetyl adenylate + CoA <=> AMP + Acetyl-CoA (R00236, EC 6.2.1.1). Catalysed by acetyl-CoA synthetase: acs.
* Acetyl-CoA => Acetoacetyl-CoA. 2 Acetyl-CoA <=> CoA + Acetoacetyl-CoA (R00238, EC 2.3.1.9). Catalysed by acetyl-CoA C-acetyltransferase: IS519_20550.
* Acetyl-CoA => (S)-Malate. (S)-Malate + CoA <=> Acetyl-CoA + H2O + Glyoxylate (R00472, EC 2.3.3.9). Catalysed by malate synthase: IS519_18910, IS519_18985, IS519_23585, IS519_24955.
* (S)-Malate <=> Pyruvate. (S)-Malate + NAD+ <=> Pyruvate + CO2 + NADH + H+ (R00214, EC 1.1.1.38). Catalysed by malate dehydrogenase (oxaloacetate-decarboxylating): IS519_00500.
* Acetyl-CoA => Malonyl-CoA. ATP + Acetyl-CoA + HCO3- <=> ADP + Orthophosphate + Malonyl-CoA (R00742, EC 6.4.1.2). Catalysed by acetyl-CoA carboxylase, biotin carboxylase subunit: accC (IS519_11445); acetyl-CoA carboxylase carboxyl transferase subunit alpha: accA (IS519_14545); acetyl-CoA carboxylase carboxyl transferase subunit beta: IS519_15250, IS519_03635; acetyl-CoA carboxylase biotin carboxyl carrier protein: IS519_11450.
* Acetyl-CoA => alpha-Isopropylmalate. alpha-Isopropylmalate + CoA <=> Acetyl-CoA + 3-Methyl-2-oxobutanoic acid + H2O (R01213, EC 2.3.3.13). Catalysed by 2-isopropylmalate synthase: leuA (IS519_08415).
* (R)-Lactate => Pyruvate. (R)-Lactate + Acceptor <=> Pyruvate + Reduced acceptor (R00297, EC 1.1.99.6). Catalysed by D-lactate dehydrogenase: IS519_25105.
* (R)-Lactate <=> Pyruvate. (R)-Lactate + NAD+ <=> Pyruvate + NADH + H+ (R00704, EC 1.1.1.28). Catalysed by D-lactate dehydrogenase: IS519_18335.
* Oxaloacetate <=> Phosphoenolpyruvate. ATP + Oxaloacetate <=> ADP + Phosphoenolpyruvate + CO2 (R00341, EC 4.1.1.49). Catalysed by phosphoenolpyruvate carboxykinase (ATP): pckA (IS519_09795).
* Phosphoenolpyruvate => Pyruvate. Nucleoside triphosphate + Pyruvate <=> NDP + Phosphoenolpyruvate (R02320, EC 2.7.1.40). Catalysed by pyruvate kinase: pyk, pykF.
* Oxaloacetate => Pyruvate. Oxaloacetate + 2 Sodium cation <=> Pyruvate + CO2 + 2 Sodium cation (R12212, EC 7.2.4.2). Catalysed by oxaloacetate decarboxylase (Na+ extruding) subunit alpha: oadA (IS519_13160); oxaloacetate decarboxylase (Na+ extruding) subunit gamma: IS519_13155; carboxybiotin decarboxylase: IS519_13165.
* (S)-Malate <=> Fumarate. (S)-Malate <=> Fumarate + H2O (R01082, EC 4.2.1.2). Catalysed by fumarate hydratase, class I: IS519_03905; fumarate hydratase, class II: IS519_11485; fumarate hydratase E: IS519_16715.
* Fumarate => Succinate. Quinone + Succinate <=> Hydroquinone + Fumarate (R02164, EC 1.3.5.1). Catalysed by succinate dehydrogenase flavoprotein subunit: frdA (IS519_09160); succinate dehydrogenase iron-sulfur subunit: IS519_09165; succinate dehydrogenase subunit C: frdC (IS519_09170); succinate dehydrogenase subunit D: frdD (IS519_09175).
* (S)-Lactate => Pyruvate. (S)-Lactate + 2 Ferricytochrome c <=> Pyruvate + 2 Ferrocytochrome c + 2 H+ (R00196, EC 1.1.2.3). Catalysed by L-lactate dehydrogenase (cytochrome): lldD (IS519_25100).
* Acetaldehyde <=> Acetyl-CoA. Acetaldehyde + CoA + NAD+ <=> Acetyl-CoA + NADH + H+ (R00228, EC 1.2.1.10). Catalysed by acetaldehyde dehydrogenase / alcohol dehydrogenase: adhE (IS519_15480).
* Acetaldehyde <=> Acetate. Acetaldehyde + NADP+ + H2O <=> Acetate + NADPH + H+ (R00711, EC 1.2.1.-). Catalysed by aldehyde dehydrogenase: IS519_24620.
* Ethanol <=> Acetaldehyde. Ethanol + NAD+ <=> Acetaldehyde + NADH + H+ (R00754, EC 1.1.1.1). Catalysed by S-(hydroxymethyl)glutathione dehydrogenase / alcohol dehydrogenase: IS519_24595; acetaldehyde dehydrogenase / alcohol dehydrogenase: adhE; alcohol dehydrogenase: yiaY (IS519_23010).
* (R)-S-Lactoylglutathione => (R)-Lactate. (R)-S-Lactoylglutathione + H2O <=> Glutathione + (R)-Lactate (R01736, EC 3.1.2.6). Catalysed by hydroxyacylglutathione hydrolase: gloB (IS519_14580), IS519_00355.
* (R)-S-Lactoylglutathione <=> Methylglyoxal. (R)-S-Lactoylglutathione <=> Glutathione + Methylglyoxal (R02530, EC 4.4.1.5). Catalysed by lactoylglutathione lyase: gloA (IS519_15530), IS519_17920, gloA (IS519_05110).

Modules complete in this genome:
* Phosphate acetyltransferase-acetate kinase pathway, acetyl-CoA => acetate (M00579)
* CAM (Crassulacean acid metabolism), dark (M00168)
* Pyruvate oxidation, pyruvate => acetyl-CoA (M00307)
